Regulon: Sme2.5_00159.1_g00006.1 targets (part 2 of 2)
Species: Solanum melongena
Database: PlantRegMap
Method: promoter scan with the factor's binding motif, no further support

Genes with the motif in their promoter, continued:
Sme2.5_05648.1_g00002.1, Sme2.5_01796.1_g00005.1, Sme2.5_17539.1_g00001.1, Sme2.5_00837.1_g00006.1, Sme2.5_04229.1_g00008.1, Sme2.5_00170.1_g00017.1, Sme2.5_02284.1_g00006.1, Sme2.5_16243.1_g00002.1, Sme2.5_00362.1_g00009.1, Sme2.5_00126.1_g00028.1, Sme2.5_16903.1_g00002.1, Sme2.5_01134.1_g00009.1, Sme2.5_02541.1_g00003.1, Sme2.5_00733.1_g00003.1, Sme2.5_08375.1_g00001.1, Sme2.5_10905.1_g00001.1, Sme2.5_05444.1_g00002.1, Sme2.5_01674.1_g00002.1, Sme2.5_01778.1_g00005.1, Sme2.5_02071.1_g00008.1, Sme2.5_02095.1_g00007.1, Sme2.5_00301.1_g00007.1, Sme2.5_11111.1_g00001.1, Sme2.5_00267.1_g00011.1, Sme2.5_15442.1_g00001.1,
Sme2.5_09275.1_g00002.1, Sme2.5_17869.1_g00001.1, Sme2.5_06214.1_g00005.1, Sme2.5_05566.1_g00001.1, Sme2.5_04544.1_g00002.1, Sme2.5_06832.1_g00002.1, Sme2.5_02072.1_g00006.1, Sme2.5_00037.1_g00005.1, Sme2.5_11949.1_g00001.1, Sme2.5_08746.1_g00003.1, Sme2.5_05205.1_g00003.1, Sme2.5_00232.1_g00005.1, Sme2.5_00486.1_g00002.1, Sme2.5_01543.1_g00005.1, Sme2.5_00395.1_g00007.1, Sme2.5_00748.1_g00011.1, Sme2.5_03411.1_g00009.1, Sme2.5_04794.1_g00006.1, Sme2.5_02998.1_g00002.1, Sme2.5_00761.1_g00008.1, Sme2.5_00230.1_g00013.1, Sme2.5_05647.1_g00002.1, Sme2.5_21429.1_g00001.1, Sme2.5_02386.1_g00006.1, Sme2.5_03788.1_g00004.1,
Sme2.5_09705.1_g00002.1, Sme2.5_01619.1_g00004.1, Sme2.5_13362.1_g00001.1, Sme2.5_11708.1_g00003.1, Sme2.5_19501.1_g00001.1, Sme2.5_01393.1_g00003.1, Sme2.5_02303.1_g00001.1, Sme2.5_14726.1_g00003.1, Sme2.5_00383.1_g00014.1, Sme2.5_04658.1_g00006.1, Sme2.5_00321.1_g00013.1, Sme2.5_00009.1_g00017.1, Sme2.5_02130.1_g00007.1, Sme2.5_00333.1_g00008.1, Sme2.5_01630.1_g00006.1, Sme2.5_00723.1_g00013.1, Sme2.5_00326.1_g00009.1, Sme2.5_07221.1_g00002.1, Sme2.5_07650.1_g00001.1, Sme2.5_05648.1_g00003.1, Sme2.5_06245.1_g00004.1, Sme2.5_04140.1_g00004.1, Sme2.5_14726.1_g00002.1, Sme2.5_02421.1_g00008.1, Sme2.5_08204.1_g00002.1,
Sme2.5_00899.1_g00005.1, Sme2.5_00656.1_g00014.1, Sme2.5_11628.1_g00003.1, Sme2.5_11790.1_g00003.1, Sme2.5_06258.1_g00003.1, Sme2.5_13567.1_g00002.1, Sme2.5_08244.1_g00001.1, Sme2.5_03677.1_g00002.1, Sme2.5_04719.1_g00005.1, Sme2.5_05432.1_g00004.1, Sme2.5_02533.1_g00008.1, Sme2.5_02109.1_g00002.1, Sme2.5_02178.1_g00008.1, Sme2.5_11825.1_g00002.1, Sme2.5_06262.1_g00006.1, Sme2.5_12031.1_g00004.1, Sme2.5_16193.1_g00001.1, Sme2.5_01283.1_g00004.1, Sme2.5_03297.1_g00004.1, Sme2.5_00937.1_g00003.1, Sme2.5_00114.1_g00017.1, Sme2.5_00744.1_g00010.1, Sme2.5_01391.1_g00016.1, Sme2.5_01058.1_g00004.1, Sme2.5_06003.1_g00003.1,
Sme2.5_13114.1_g00001.1, Sme2.5_02096.1_g00003.1, Sme2.5_13291.1_g00001.1, Sme2.5_08816.1_g00001.1, Sme2.5_03512.1_g00001.1, Sme2.5_00439.1_g00002.1, Sme2.5_01944.1_g00013.1, Sme2.5_02183.1_g00001.1, Sme2.5_00416.1_g00012.1, Sme2.5_07035.1_g00004.1, Sme2.5_04663.1_g00006.1, Sme2.5_18806.1_g00001.1, Sme2.5_09585.1_g00001.1, Sme2.5_07183.1_g00001.1, Sme2.5_01171.1_g00008.1, Sme2.5_11240.1_g00001.1, Sme2.5_06209.1_g00001.1, Sme2.5_16451.1_g00001.1, Sme2.5_17212.1_g00001.1, Sme2.5_04483.1_g00006.1, Sme2.5_11403.1_g00001.1, Sme2.5_04207.1_g00005.1, Sme2.5_01334.1_g00009.1, Sme2.5_08618.1_g00001.1, Sme2.5_07159.1_g00004.1,
Sme2.5_14247.1_g00002.1, Sme2.5_01098.1_g00012.1, Sme2.5_02987.1_g00007.1, Sme2.5_07833.1_g00003.1, Sme2.5_00437.1_g00010.1, Sme2.5_02731.1_g00004.1, Sme2.5_00704.1_g00012.1, Sme2.5_00577.1_g00006.1, Sme2.5_06366.1_g00002.1, Sme2.5_07077.1_g00004.1, Sme2.5_14205.1_g00001.1, Sme2.5_03810.1_g00005.1, Sme2.5_09960.1_g00001.1, Sme2.5_02958.1_g00004.1, Sme2.5_01244.1_g00002.1, Sme2.5_00098.1_g00003.1, Sme2.5_00808.1_g00005.1, Sme2.5_05860.1_g00004.1, Sme2.5_01131.1_g00005.1, Sme2.5_01821.1_g00003.1, Sme2.5_02927.1_g00007.1, Sme2.5_00040.1_g00013.1, Sme2.5_08720.1_g00002.1, Sme2.5_09462.1_g00004.1, Sme2.5_01478.1_g00007.1,
Sme2.5_02367.1_g00001.1, Sme2.5_06582.1_g00005.1, Sme2.5_14449.1_g00001.1, Sme2.5_04921.1_g00001.1, Sme2.5_02059.1_g00006.1, Sme2.5_15524.1_g00001.1, Sme2.5_06315.1_g00001.1, Sme2.5_06914.1_g00002.1, Sme2.5_05453.1_g00005.1, Sme2.5_02055.1_g00003.1, Sme2.5_19773.1_g00001.1, Sme2.5_07417.1_g00007.1, Sme2.5_05449.1_g00002.1, Sme2.5_04466.1_g00003.1, Sme2.5_18072.1_g00001.1, Sme2.5_01817.1_g00003.1, Sme2.5_04004.1_g00003.1, Sme2.5_01361.1_g00004.1, Sme2.5_08869.1_g00002.1, Sme2.5_05162.1_g00001.1, Sme2.5_00073.1_g00014.1, Sme2.5_02719.1_g00006.1, Sme2.5_12304.1_g00002.1, Sme2.5_04242.1_g00006.1, Sme2.5_09847.1_g00002.1,
Sme2.5_02744.1_g00003.1, Sme2.5_13251.1_g00002.1, Sme2.5_00752.1_g00013.1, Sme2.5_03240.1_g00009.1, Sme2.5_01887.1_g00007.1, Sme2.5_00764.1_g00004.1, Sme2.5_10153.1_g00002.1, Sme2.5_04161.1_g00003.1, Sme2.5_16293.1_g00001.1, Sme2.5_02930.1_g00002.1, Sme2.5_00574.1_g00003.1, Sme2.5_08297.1_g00002.1, Sme2.5_01961.1_g00004.1, Sme2.5_13862.1_g00001.1, Sme2.5_15224.1_g00001.1, Sme2.5_02782.1_g00011.1, Sme2.5_03961.1_g00004.1, Sme2.5_02479.1_g00002.1, Sme2.5_11147.1_g00002.1, Sme2.5_02117.1_g00008.1, Sme2.5_21619.1_g00001.1, Sme2.5_10234.1_g00001.1, Sme2.5_10975.1_g00002.1, Sme2.5_00747.1_g00003.1, Sme2.5_05262.1_g00004.1,
Sme2.5_07330.1_g00004.1, Sme2.5_08720.1_g00003.1, Sme2.5_02205.1_g00008.1, Sme2.5_05838.1_g00006.1, Sme2.5_15652.1_g00001.1, Sme2.5_19941.1_g00001.1, Sme2.5_20186.1_g00001.1, Sme2.5_18371.1_g00001.1, Sme2.5_00956.1_g00011.1, Sme2.5_03535.1_g00005.1, Sme2.5_02491.1_g00008.1, Sme2.5_05974.1_g00006.1, Sme2.5_03447.1_g00003.1, Sme2.5_02195.1_g00012.1, Sme2.5_02451.1_g00003.1, Sme2.5_00639.1_g00007.1, Sme2.5_00405.1_g00008.1, Sme2.5_01517.1_g00006.1, Sme2.5_06508.1_g00003.1, Sme2.5_00297.1_g00020.1, Sme2.5_08654.1_g00003.1, Sme2.5_08209.1_g00001.1, Sme2.5_02782.1_g00008.1, Sme2.5_04650.1_g00004.1, Sme2.5_08463.1_g00001.1,
Sme2.5_01292.1_g00006.1, Sme2.5_01822.1_g00001.1, Sme2.5_08125.1_g00002.1, Sme2.5_00085.1_g00043.1, Sme2.5_05347.1_g00003.1, Sme2.5_01709.1_g00003.1, Sme2.5_00919.1_g00009.1, Sme2.5_01878.1_g00002.1, Sme2.5_17680.1_g00001.1, Sme2.5_16540.1_g00001.1, Sme2.5_04951.1_g00010.1, Sme2.5_03203.1_g00007.1, Sme2.5_00799.1_g00012.1, Sme2.5_13778.1_g00001.1, Sme2.5_09050.1_g00003.1, Sme2.5_01459.1_g00003.1, Sme2.5_11910.1_g00002.1, Sme2.5_22267.1_g00001.1, Sme2.5_10530.1_g00001.1, Sme2.5_02114.1_g00008.1, Sme2.5_00065.1_g00020.1, Sme2.5_01089.1_g00011.1, Sme2.5_00112.1_g00039.1, Sme2.5_13420.1_g00001.1, Sme2.5_02998.1_g00008.1,
Sme2.5_05899.1_g00002.1, Sme2.5_02348.1_g00004.1, Sme2.5_00773.1_g00004.1, Sme2.5_00031.1_g00020.1, Sme2.5_02819.1_g00001.1, Sme2.5_12254.1_g00006.1, Sme2.5_01244.1_g00003.1, Sme2.5_03840.1_g00003.1, Sme2.5_01358.1_g00010.1, Sme2.5_00239.1_g00001.1, Sme2.5_19049.1_g00001.1, Sme2.5_03347.1_g00004.1, Sme2.5_00064.1_g00016.1, Sme2.5_09284.1_g00002.1, Sme2.5_01196.1_g00011.1, Sme2.5_01862.1_g00005.1, Sme2.5_04681.1_g00003.1, Sme2.5_00029.1_g00001.1, Sme2.5_20828.1_g00001.1, Sme2.5_09238.1_g00002.1, Sme2.5_04319.1_g00003.1, Sme2.5_00297.1_g00018.1, Sme2.5_04552.1_g00003.1, Sme2.5_04041.1_g00004.1, Sme2.5_01224.1_g00008.1,
Sme2.5_00065.1_g00017.1, Sme2.5_00120.1_g00010.1, Sme2.5_00454.1_g00003.1, Sme2.5_14993.1_g00002.1, Sme2.5_03840.1_g00002.1, Sme2.5_05357.1_g00011.1, Sme2.5_03483.1_g00007.1, Sme2.5_00877.1_g00004.1, Sme2.5_12924.1_g00003.1, Sme2.5_06140.1_g00002.1, Sme2.5_00212.1_g00006.1, Sme2.5_25841.1_g00002.1, Sme2.5_01724.1_g00010.1, Sme2.5_00475.1_g00012.1, Sme2.5_02085.1_g00003.1, Sme2.5_00995.1_g00010.1, Sme2.5_02685.1_g00003.1, Sme2.5_05250.1_g00002.1, Sme2.5_16188.1_g00002.1, Sme2.5_02893.1_g00001.1, Sme2.5_01270.1_g00015.1, Sme2.5_10960.1_g00005.1, Sme2.5_01989.1_g00007.1, Sme2.5_02370.1_g00005.1, Sme2.5_01988.1_g00006.1,
Sme2.5_06292.1_g00002.1, Sme2.5_04533.1_g00002.1, Sme2.5_02890.1_g00007.1, Sme2.5_00010.1_g00004.1, Sme2.5_01556.1_g00008.1, Sme2.5_04234.1_g00001.1, Sme2.5_00392.1_g00009.1, Sme2.5_19764.1_g00001.1, Sme2.5_00305.1_g00007.1, Sme2.5_21544.1_g00001.1, Sme2.5_19018.1_g00001.1, Sme2.5_03743.1_g00002.1, Sme2.5_13610.1_g00001.1, Sme2.5_00836.1_g00011.1, Sme2.5_00992.1_g00020.1, Sme2.5_04412.1_g00003.1, Sme2.5_02400.1_g00007.1, Sme2.5_03839.1_g00009.1, Sme2.5_20349.1_g00001.1, Sme2.5_02680.1_g00007.1, Sme2.5_01812.1_g00008.1, Sme2.5_09669.1_g00003.1, Sme2.5_13195.1_g00001.1, Sme2.5_00507.1_g00004.1, Sme2.5_02132.1_g00004.1,
Sme2.5_03502.1_g00002.1, Sme2.5_01176.1_g00013.1, Sme2.5_01425.1_g00011.1, Sme2.5_19755.1_g00002.1, Sme2.5_13475.1_g00001.1, Sme2.5_04651.1_g00006.1, Sme2.5_00326.1_g00010.1, Sme2.5_02165.1_g00002.1, Sme2.5_07521.1_g00002.1, Sme2.5_00015.1_g00003.1, Sme2.5_10468.1_g00005.1, Sme2.5_00382.1_g00002.1, Sme2.5_05220.1_g00004.1, Sme2.5_02048.1_g00003.1, Sme2.5_00549.1_g00002.1, Sme2.5_02297.1_g00005.1, Sme2.5_20257.1_g00001.1, Sme2.5_00078.1_g00004.1, Sme2.5_07552.1_g00005.1, Sme2.5_02246.1_g00004.1, Sme2.5_08157.1_g00004.1, Sme2.5_05736.1_g00003.1, Sme2.5_00969.1_g00002.1, Sme2.5_00063.1_g00017.1, Sme2.5_00687.1_g00017.1,
Sme2.5_01869.1_g00003.1, Sme2.5_24216.1_g00001.1, Sme2.5_01033.1_g00011.1, Sme2.5_04292.1_g00003.1, Sme2.5_00001.1_g00044.1, Sme2.5_00021.1_g00019.1, Sme2.5_14653.1_g00001.1, Sme2.5_09301.1_g00002.1, Sme2.5_08879.1_g00002.1, Sme2.5_04608.1_g00005.1, Sme2.5_03126.1_g00008.1, Sme2.5_00219.1_g00012.1, Sme2.5_10116.1_g00002.1, Sme2.5_01400.1_g00005.1, Sme2.5_04810.1_g00004.1, Sme2.5_01419.1_g00005.1, Sme2.5_02284.1_g00009.1, Sme2.5_02897.1_g00002.1, Sme2.5_02163.1_g00005.1, Sme2.5_13121.1_g00003.1, Sme2.5_03253.1_g00013.1, Sme2.5_00629.1_g00012.1, Sme2.5_21953.1_g00002.1, Sme2.5_02404.1_g00004.1, Sme2.5_05494.1_g00003.1,
Sme2.5_00010.1_g00008.1, Sme2.5_01058.1_g00013.1, Sme2.5_02317.1_g00002.1, Sme2.5_02382.1_g00002.1, Sme2.5_15394.1_g00001.1, Sme2.5_04735.1_g00002.1, Sme2.5_11410.1_g00003.1, Sme2.5_07732.1_g00001.1, Sme2.5_03297.1_g00007.1, Sme2.5_00218.1_g00006.1, Sme2.5_01281.1_g00006.1, Sme2.5_00285.1_g00001.1, Sme2.5_06383.1_g00005.1, Sme2.5_16251.1_g00001.1, Sme2.5_00753.1_g00001.1, Sme2.5_03906.1_g00002.1, Sme2.5_19309.1_g00001.1, Sme2.5_06261.1_g00002.1, Sme2.5_01770.1_g00004.1, Sme2.5_10589.1_g00002.1, Sme2.5_12204.1_g00002.1, Sme2.5_05096.1_g00001.1, Sme2.5_02840.1_g00001.1, Sme2.5_00018.1_g00001.1, Sme2.5_24189.1_g00001.1,
Sme2.5_01624.1_g00003.1, Sme2.5_04818.1_g00004.1, Sme2.5_04094.1_g00005.1, Sme2.5_12457.1_g00003.1, Sme2.5_00503.1_g00013.1, Sme2.5_03109.1_g00006.1, Sme2.5_20357.1_g00001.1, Sme2.5_14487.1_g00002.1, Sme2.5_03136.1_g00003.1, Sme2.5_00230.1_g00012.1, Sme2.5_02626.1_g00008.1, Sme2.5_03733.1_g00008.1, Sme2.5_00807.1_g00015.1, Sme2.5_04861.1_g00005.1, Sme2.5_03975.1_g00001.1, Sme2.5_33253.1_g00001.1, Sme2.5_09092.1_g00003.1, Sme2.5_01423.1_g00009.1, Sme2.5_00001.1_g00026.1, Sme2.5_04726.1_g00002.1, Sme2.5_01110.1_g00004.1, Sme2.5_01862.1_g00006.1, Sme2.5_02967.1_g00001.1, Sme2.5_10045.1_g00001.1, Sme2.5_07966.1_g00002.1,
Sme2.5_13601.1_g00001.1, Sme2.5_04491.1_g00002.1, Sme2.5_00201.1_g00016.1, Sme2.5_02965.1_g00006.1, Sme2.5_01653.1_g00001.1, Sme2.5_06000.1_g00002.1, Sme2.5_05388.1_g00006.1, Sme2.5_00083.1_g00013.1, Sme2.5_03773.1_g00005.1, Sme2.5_06461.1_g00003.1, Sme2.5_09693.1_g00001.1, Sme2.5_06965.1_g00001.1, Sme2.5_10468.1_g00006.1, Sme2.5_06168.1_g00003.1, Sme2.5_06480.1_g00004.1, Sme2.5_05468.1_g00001.1, Sme2.5_05701.1_g00002.1, Sme2.5_05841.1_g00004.1, Sme2.5_05987.1_g00003.1, Sme2.5_02734.1_g00003.1, Sme2.5_02295.1_g00001.1, Sme2.5_17205.1_g00001.1, Sme2.5_01626.1_g00006.1, Sme2.5_04861.1_g00009.1, Sme2.5_01443.1_g00008.1,
Sme2.5_02845.1_g00012.1, Sme2.5_02759.1_g00002.1, Sme2.5_16262.1_g00001.1, Sme2.5_11856.1_g00001.1, Sme2.5_04668.1_g00002.1, Sme2.5_10084.1_g00002.1, Sme2.5_00146.1_g00011.1, Sme2.5_03118.1_g00008.1, Sme2.5_13557.1_g00002.1, Sme2.5_00691.1_g00005.1, Sme2.5_17358.1_g00001.1, Sme2.5_08441.1_g00002.1, Sme2.5_01870.1_g00004.1, Sme2.5_02571.1_g00015.1, Sme2.5_04689.1_g00001.1, Sme2.5_00399.1_g00011.1, Sme2.5_05978.1_g00006.1, Sme2.5_10468.1_g00004.1, Sme2.5_01551.1_g00007.1, Sme2.5_20663.1_g00001.1, Sme2.5_00946.1_g00010.1, Sme2.5_05240.1_g00006.1, Sme2.5_00399.1_g00010.1, Sme2.5_00754.1_g00017.1, Sme2.5_06059.1_g00001.1,
Sme2.5_01849.1_g00003.1, Sme2.5_10002.1_g00001.1, Sme2.5_07721.1_g00002.1, Sme2.5_02149.1_g00008.1, Sme2.5_11259.1_g00001.1, Sme2.5_18037.1_g00002.1, Sme2.5_02042.1_g00004.1, Sme2.5_01266.1_g00007.1, Sme2.5_02555.1_g00005.1, Sme2.5_07408.1_g00001.1, Sme2.5_02831.1_g00009.1, Sme2.5_01128.1_g00005.1, Sme2.5_09960.1_g00002.1, Sme2.5_13797.1_g00002.1, Sme2.5_04700.1_g00001.1, Sme2.5_03681.1_g00012.1, Sme2.5_06986.1_g00002.1, Sme2.5_08447.1_g00001.1, Sme2.5_08486.1_g00002.1, Sme2.5_13851.1_g00002.1, Sme2.5_01530.1_g00010.1, Sme2.5_12088.1_g00001.1, Sme2.5_00950.1_g00001.1, Sme2.5_04501.1_g00001.1, Sme2.5_02252.1_g00003.1,
Sme2.5_08037.1_g00004.1, Sme2.5_09930.1_g00001.1, Sme2.5_03297.1_g00006.1, Sme2.5_03308.1_g00010.1, Sme2.5_07444.1_g00004.1, Sme2.5_02732.1_g00002.1, Sme2.5_10237.1_g00001.1, Sme2.5_00341.1_g00020.1, Sme2.5_08821.1_g00001.1, Sme2.5_09725.1_g00001.1, Sme2.5_00011.1_g00042.1, Sme2.5_00241.1_g00014.1, Sme2.5_10886.1_g00002.1, Sme2.5_00665.1_g00003.1, Sme2.5_09753.1_g00002.1, Sme2.5_29835.1_g00001.1, Sme2.5_12254.1_g00005.1, Sme2.5_01589.1_g00002.1, Sme2.5_04306.1_g00002.1, Sme2.5_01256.1_g00009.1, Sme2.5_01542.1_g00001.1, Sme2.5_05130.1_g00008.1, Sme2.5_00243.1_g00015.1, Sme2.5_00264.1_g00008.1, Sme2.5_10402.1_g00004.1,
Sme2.5_14110.1_g00001.1, Sme2.5_04498.1_g00004.1, Sme2.5_07826.1_g00002.1, Sme2.5_03453.1_g00005.1, Sme2.5_02732.1_g00007.1, Sme2.5_01773.1_g00007.1, Sme2.5_09506.1_g00001.1, Sme2.5_05191.1_g00004.1, Sme2.5_00355.1_g00004.1, Sme2.5_10123.1_g00007.1, Sme2.5_00835.1_g00011.1, Sme2.5_01344.1_g00006.1, Sme2.5_11612.1_g00003.1, Sme2.5_23967.1_g00001.1, Sme2.5_10175.1_g00002.1, Sme2.5_01540.1_g00006.1, Sme2.5_02998.1_g00003.1, Sme2.5_00979.1_g00010.1, Sme2.5_16243.1_g00001.1, Sme2.5_19563.1_g00001.1, Sme2.5_04545.1_g00003.1, Sme2.5_02284.1_g00008.1, Sme2.5_00404.1_g00008.1, Sme2.5_13357.1_g00003.1, Sme2.5_28171.1_g00001.1,
Sme2.5_02627.1_g00001.1, Sme2.5_06756.1_g00012.1, Sme2.5_00576.1_g00008.1, Sme2.5_08011.1_g00001.1, Sme2.5_13003.1_g00001.1, Sme2.5_00791.1_g00007.1, Sme2.5_00003.1_g00022.1, Sme2.5_26756.1_g00001.1, Sme2.5_08924.1_g00006.1, Sme2.5_02075.1_g00002.1, Sme2.5_00081.1_g00001.1, Sme2.5_05600.1_g00010.1, Sme2.5_01072.1_g00002.1, Sme2.5_00105.1_g00014.1, Sme2.5_00083.1_g00024.1, Sme2.5_03323.1_g00009.1, Sme2.5_03967.1_g00002.1, Sme2.5_01790.1_g00005.1, Sme2.5_02707.1_g00007.1, Sme2.5_00034.1_g00015.1, Sme2.5_00694.1_g00002.1, Sme2.5_11326.1_g00003.1, Sme2.5_02404.1_g00005.1, Sme2.5_05459.1_g00004.1, Sme2.5_15234.1_g00002.1,
Sme2.5_10418.1_g00003.1, Sme2.5_07361.1_g00003.1, Sme2.5_00234.1_g00013.1, Sme2.5_00381.1_g00014.1, Sme2.5_08036.1_g00002.1, Sme2.5_04225.1_g00007.1, Sme2.5_03129.1_g00013.1, Sme2.5_09858.1_g00002.1, Sme2.5_04438.1_g00001.1, Sme2.5_00593.1_g00008.1, Sme2.5_09952.1_g00001.1, Sme2.5_02329.1_g00008.1, Sme2.5_00128.1_g00014.1, Sme2.5_00212.1_g00005.1, Sme2.5_05005.1_g00004.1, Sme2.5_24469.1_g00001.1, Sme2.5_17319.1_g00001.1, Sme2.5_09989.1_g00004.1, Sme2.5_06301.1_g00004.1, Sme2.5_17496.1_g00001.1, Sme2.5_00231.1_g00015.1, Sme2.5_08804.1_g00001.1, Sme2.5_00815.1_g00009.1, Sme2.5_15159.1_g00001.1, Sme2.5_00753.1_g00003.1,
Sme2.5_09973.1_g00002.1, Sme2.5_22478.1_g00001.1, Sme2.5_00042.1_g00009.1, Sme2.5_02590.1_g00004.1, Sme2.5_00213.1_g00012.1, Sme2.5_06002.1_g00002.1, Sme2.5_25162.1_g00001.1, Sme2.5_01059.1_g00005.1, Sme2.5_11103.1_g00001.1, Sme2.5_09786.1_g00002.1
